Cell wall organisation > hemicellulose > xylan
Tripterygium wilfordii, MapMan bin assignment (PLAZA 5.0)

Identifier: 21.2.2
Parent bin: Cell wall organisation > hemicellulose
Child terms with annotated genes: Cell wall organisation > hemicellulose > xylan > biosynthesis (33); Cell wall organisation > hemicellulose > xylan > modification and degradation (19)

Cell wall organisation > hemicellulose > xylan > biosynthesis (33):
- TWI09G0615
- TWI09G0772
- TWI09G1091
- TWI09G1650
- TWI12G0074
- TWI12G1197
- TWI14G0392
- TWI18G0403
- TWI18G0611
- TWI23G0642
- TWI23G1325
- TWI31G0771
- TWI34G0162
- TWI34G1173
- TWI36G0335
- TWI36G0692
- TWI36G0832
- TWI36G1085
- TWI36G1479
- TWI39G1188
- TWI56G0131
- TWI56G0350
- TWI56G0511
- TWI73G0794
- TWI75G0042
- TWI75G0556
- TWI75G0893
- TWI75G1577
- TWI77G0410
- TWI79G0880
- TWI79G1056
- TWI79G1294
- TWI79G1471

Cell wall organisation > hemicellulose > xylan > modification and degradation (19):
TWI53G0740, TWI56G0265, TWI77G0799, TWI14G1138, TWI09G0410, TWI73G0563, TWI38G2178, TWI09G1495, TWI74G0244, TWI09G0710, TWI09G1454, TWI09G0799, TWI09G1090, TWI09G0697, TWI73G0103, TWI39G0031, TWI74G0734, TWI77G0743, TWI53G1059
